Transferases: transferring phosphorus-containing groups (EC 2.7) in the metabolic network seed_Opt85962_1 of Helicobacter pylori (strain ATCC 700392 / 26695) (Campylobacter pylori)

- ATP:4-methyl-5-(2-hydroxyethyl)-thiazole 2-phosphotransferase (rxn03075): ADP + H(+) + 4-methyl-5-(2-phosphooxyethyl)-thiazole <=> ATP + 5-(2-hydroxyethyl)-4-methylthiazole [cytoplasm]. Genes: peg.836. EC 2.7.1.50
- ATP:L-homoserine O-phosphotransferase (rxn01300): ADP + O-phospho-L-homoserine + H(+) <=> ATP + L-homoserine [cytoplasm]. Genes: peg.1037. EC 2.7.1.39
- ATP:NAD+ 2'-phosphotransferase (rxn00077): ADP + NADP(+) + H(+) <=> NAD(+) + ATP [cytoplasm]. Genes: peg.1381. EC 2.7.1.23
- NAD kinase (dTTP) (rxn10060): NAD(+) + dTTP <=> NADP(+) + dTDP + H(+) [cytoplasm]. Genes: peg.1381. EC 2.7.1.23
- ATP:dTDP phosphotransferase (rxn01512): ADP + dTTP <=> ATP + dTDP [cytoplasm]. Genes: peg.195. EC 2.7.4.6
- ATP:dUDP phosphotransferase (rxn01678): ADP + dUTP <=> ATP + dUDP [cytoplasm]. Genes: peg.195. EC 2.7.4.6
- ATP:dCDP phosphotransferase (rxn01673): ADP + dCTP <=> ATP + dCDP [cytoplasm]. Genes: peg.195. EC 2.7.4.6
- ATP:dADP phosphotransferase (rxn00839): ADP + dATP <=> ATP + dADP [cytoplasm]. Genes: peg.195. EC 2.7.4.6
- ATP:4-amino-2-methyl-5-phosphomethylpyrimidine phosphotransferase (rxn03108): 4-amino-2-methyl-5-(diphosphooxymethyl)pyrimidine + ADP <=> 4-amino-2-methyl-5-(phosphooxymethyl)pyrimidine + ATP [cytoplasm]. Genes: peg.835. EC 2.7.4.7
- ATP:pantothenate 4'-phosphotransferase (rxn12510): ADP + H(+) + (R)-4'-phosphopantothenate <=> ATP + (R)-pantothenate [cytoplasm]. Genes: peg.853. EC 2.7.1.33
- ATP:pyruvate,water phosphotransferase (rxn00147): ATP + pyruvate + H2O => AMP + 2 H(+) + phosphoenolpyruvate + phosphate [cytoplasm]. Genes: peg.119. EC 2.7.9.2
- ATP:shikimate 3-phosphotransferase (rxn01739): ADP + 3-phosphoshikimate + H(+) <=> ATP + shikimate [cytoplasm]. Genes: peg.154. EC 2.7.1.71
- ATP:2,3,2',3'-tetrakis(3-hydroxytetradecanoyl)-D-glucosaminyl-beta-D-1,6-glucosaminyl-alpha-phosphate 4-O'-phosphotransferase (rxn03181): ADP + H(+) + lipid IVA (E. coli) <=> ATP + lipid A disaccharide (E. coli) [cytoplasm]. Genes: peg.324. EC 2.7.1.130
- ATP:thiamine diphosphotransferase (rxn00440): AMP + H(+) + thiamine diphosphate <=> ATP + thiamine [cytoplasm]. Genes: peg.1279. EC 2.7.6.2
- ATP:dUMP phosphotransferase (rxn01517): ADP + dUDP <=> ATP + dUMP [cytoplasm]. Genes: peg.768. EC 2.7.4.9
- ATP:beta-D-glucose 6-phosphotransferase (rxn01169): beta-D-glucose 6-phosphate + ADP + H(+) <=> beta-D-glucose + ATP [cytoplasm]. Genes: peg.1090. EC 2.7.1.2
- diacylglycerol kinase (n-C14:0) (rxn08295): ADP + 1,2-ditetradecanoyl-sn-glycerol 3-phosphate <=> ATP + 1,2 ditetradecanoylglycerol [cytoplasm]. Genes: peg.692. EC 2.7.1.107
- diacylglycerol kinase (n-C16:0) (rxn08297): ADP + 1,2-dihexadecanoyl-sn-glycerol 3-phosphate <=> ATP + 1,2-dihexadecanoyl-sn-glycerol [cytoplasm]. Genes: peg.692. EC 2.7.1.107
- diacylglycerol kinase (n-C18:0) (rxn08299): ADP + 1,2-dioctadecanoyl-sn-glycerol 3-phosphate <=> ATP + 1,2-dioctadecanoylglycerol [cytoplasm]. Genes: peg.692. EC 2.7.1.107
- Phosphatidylglycerol synthase (n-C14:0) (rxn09109): CMP + Phosphatidylglycerophosphate (ditetradecanoyl, n-C14:0) <=> sn-glycerol 3-phosphate + CDP-1,2-ditetradecanoylglycerol [cytoplasm]. Genes: peg.1003. EC 2.7.8.5
- Phosphatidylglycerol synthase (n-C14:1) (rxn09110): CMP + Phosphatidylglycerophosphate (ditetradec-7-enoyl, n-C14:1) <=> sn-glycerol 3-phosphate + CDP-1,2-ditetradec-7-enoylglycerol [cytoplasm]. Genes: peg.1003. EC 2.7.8.5
- Phosphatidylglycerol synthase (n-C18:1) (rxn09114): CMP + Phosphatidylglycerophosphate (dioctadec-11-enoyl, n-C18:1) <=> sn-glycerol 3-phosphate + CDP-1,2-dioctadec-11-enoylglycerol [cytoplasm]. Genes: peg.1003. EC 2.7.8.5
- Phosphatidylserine syntase (n-C12:0) (rxn09205): CDP-1,2-didodecanoylglycerol + L-serine => CMP + phosphatidylserine didodecanoyl [cytoplasm]. Genes: peg.1058. EC 2.7.8.8
- Phosphatidylserine syntase (n-C14:0) (rxn09206): CDP-1,2-ditetradecanoylglycerol + L-serine => CMP + phosphatidylserine ditetradecanoyl [cytoplasm]. Genes: peg.1058. EC 2.7.8.8
- Phosphatidylserine syntase (n-C14:1) (rxn09207): CDP-1,2-ditetradec-7-enoylglycerol + L-serine => CMP + phosphatidylserine ditetradec-7-enoyl [cytoplasm]. Genes: peg.1058. EC 2.7.8.8
- Phosphatidylserine syntase (n-C16:1) (rxn09209): CDP-1,2-dihexadec-9-enoylglycerol + L-serine => CMP + phosphatidylserine dihexadec-9-enoyl [cytoplasm]. Genes: peg.1058. EC 2.7.8.8
- Phosphatidylserine syntase (n-C18:1) (rxn09211): CDP-1,2-dioctadec-11-enoylglycerol + L-serine => CMP + phosphatidylserine dioctadec-11-enoyl [cytoplasm]. Genes: peg.1058. EC 2.7.8.8
- isoheptadecanoyl-phosphatidate cytidylyltransferase (rxn10220): CTP + 1,2-diisoheptadecanoyl-sn-glycerol 3-phosphate <=> diphosphate + CDP-1,2-diisoheptadecanoylglycerol [cytoplasm]. Genes: peg.211. EC 2.7.7.41
- anteisoheptadecanoyl-phosphatidate cytidylyltransferase (rxn10221): CTP + 1,2-dianteisoheptadecanoyl-sn-glycerol 3-phosphate <=> diphosphate + CDP-1,2-dianteisoheptadecanoylglycerol [cytoplasm]. Genes: peg.211. EC 2.7.7.41
- isotetradecanoyl-phosphatidate cytidylyltransferase (rxn10222): CTP + 1,2-diisotetradecanoyl-sn-glycerol 3-phosphate <=> diphosphate + CDP-1,2-diisotetradecanoylglycerol [cytoplasm]. Genes: peg.211. EC 2.7.7.41
- isopentadecanoyl-phosphatidate cytidylyltransferase (rxn10223): CTP + 1,2-diisopentadecanoyl-sn-glycerol 3-phosphate <=> diphosphate + CDP-1,2-diisopentadecanoylglycerol [cytoplasm]. Genes: peg.211. EC 2.7.7.41
- anteisopentadecanoyl-phosphatidate cytidylyltransferase (rxn10224): CTP + 1,2-dianteisopentadecanoyl-sn-glycerol 3-phosphate <=> diphosphate + CDP-1,2-dianteisopentadecanoylglycerol [cytoplasm]. Genes: peg.211. EC 2.7.7.41
- isohexadecanoyl-phosphatidate cytidylyltransferase (rxn10225): CTP + 1,2-diisohexadecanoyl-sn-glycerol 3-phosphate <=> diphosphate + CDP-1,2-diisohexadecanoylglycerol [cytoplasm]. Genes: peg.211. EC 2.7.7.41
- isoheptadecanoyl-CDPdiacylglycerol-serine O-phosphatidyltransferase (rxn10226): L-serine + CDP-1,2-diisoheptadecanoylglycerol => CMP + Diisoheptadecanoylphosphatidylserine [cytoplasm]. Genes: peg.1058. EC 2.7.8.8
- anteisoheptadecanoyl-CDPdiacylglycerol-serine O-phosphatidyltransferase (rxn10227): L-serine + CDP-1,2-dianteisoheptadecanoylglycerol => CMP + Dianteisoheptadecanoylphosphatidylserine [cytoplasm]. Genes: peg.1058. EC 2.7.8.8
- isotetradecanoyl-CDPdiacylglycerol-serine O-phosphatidyltransferase (rxn10228): L-serine + CDP-1,2-diisotetradecanoylglycerol => CMP + Diisotetradecanoylphosphatidylserine [cytoplasm]. Genes: peg.1058. EC 2.7.8.8
- isopentadecanoyl-CDPdiacylglycerol-serine O-phosphatidyltransferase (rxn10229): L-serine + CDP-1,2-diisopentadecanoylglycerol => CMP + Diisopentadecanoylphosphatidylserine [cytoplasm]. Genes: peg.1058. EC 2.7.8.8
- anteisopentadecanoyl-CDPdiacylglycerol-serine O-phosphatidyltransferase (rxn10230): L-serine + CDP-1,2-dianteisopentadecanoylglycerol => CMP + Dianteisopentadecanoylphosphatidylserine [cytoplasm]. Genes: peg.1058. EC 2.7.8.8
- isohexadecanoyl-CDPdiacylglycerol-serine O-phosphatidyltransferase (rxn10231): L-serine + CDP-1,2-diisohexadecanoylglycerol => CMP + Diisohexadecanoylphosphatidylserine [cytoplasm]. Genes: peg.1058. EC 2.7.8.8
- isoheptadecanoyl-Diacylglycerol kinase (rxn10253): ADP + 1,2-diisoheptadecanoyl-sn-glycerol 3-phosphate <=> ATP + 1,2-Diisoheptadecanoyl-sn-glycerol [cytoplasm]. Genes: peg.692. EC 2.7.1.107
- anteisoheptadecanoyl-Diacylglycerol kinase (rxn10254): ADP + 1,2-dianteisoheptadecanoyl-sn-glycerol 3-phosphate <=> ATP + 1,2-Dianteisoheptadecanoyl-sn-glycerol [cytoplasm]. Genes: peg.692. EC 2.7.1.107
- isotetradecanoyl-Diacylglycerol kinase (rxn10255): ADP + 1,2-diisotetradecanoyl-sn-glycerol 3-phosphate <=> ATP + 1,2-Diisotetradecanoyl-sn-glycerol [cytoplasm]. Genes: peg.692. EC 2.7.1.107
- isopentadecanoyl-Diacylglycerol kinase (rxn10256): ADP + 1,2-diisopentadecanoyl-sn-glycerol 3-phosphate <=> ATP + 1,2-Diisopentadecanoyl-sn-glycerol [cytoplasm]. Genes: peg.692. EC 2.7.1.107
- anteisopentadecanoyl-Diacylglycerol kinase (rxn10257): ADP + 1,2-dianteisopentadecanoyl-sn-glycerol 3-phosphate <=> ATP + 1,2-Dianteisopentadecanoyl-sn-glycerol [cytoplasm]. Genes: peg.692. EC 2.7.1.107
- isohexadecanoyl-Diacylglycerol kinase (rxn10258): ADP + 1,2-diisohexadecanoyl-sn-glycerol 3-phosphate <=> ATP + 1,2-Diisohexadecanoyl-sn-glycerol [cytoplasm]. Genes: peg.692. EC 2.7.1.107
- isoheptadecanoyl-CDPdiacylglycerol:sn-glycerol-3-phosphate 3-phosphatidyltransferase (rxn10259): CMP + Diisoheptadecanoylphosphatidylglycerophosphate <=> sn-glycerol 3-phosphate + CDP-1,2-diisoheptadecanoylglycerol [cytoplasm]. Genes: peg.1003. EC 2.7.8.5
- anteisoheptadecanoyl-CDPdiacylglycerol:sn-glycerol-3-phosphate 3-phosphatidyltransferase (rxn10260): CMP + Dianteisoheptadecanoylphosphatidylglycerophosphate <=> sn-glycerol 3-phosphate + CDP-1,2-dianteisoheptadecanoylglycerol [cytoplasm]. Genes: peg.1003. EC 2.7.8.5
- isotetradecanoyl-CDPdiacylglycerol:sn-glycerol-3-phosphate 3-phosphatidyltransferase (rxn10261): CMP + Diisotetradecanoylphosphatidylglycerophosphate <=> sn-glycerol 3-phosphate + CDP-1,2-diisotetradecanoylglycerol [cytoplasm]. Genes: peg.1003. EC 2.7.8.5
- isopentadecanoyl-CDPdiacylglycerol:sn-glycerol-3-phosphate 3-phosphatidyltransferase (rxn10262): CMP + Diisopentadecanoylphosphatidylglycerophosphate <=> sn-glycerol 3-phosphate + CDP-1,2-diisopentadecanoylglycerol [cytoplasm]. Genes: peg.1003. EC 2.7.8.5
- anteisopentadecanoyl-CDPdiacylglycerol:sn-glycerol-3-phosphate 3-phosphatidyltransferase (rxn10263): CMP + Dianteisopentadecanoylphosphatidylglycerophosphate <=> sn-glycerol 3-phosphate + CDP-1,2-dianteisopentadecanoylglycerol [cytoplasm]. Genes: peg.1003. EC 2.7.8.5
- isohexadecanoyl-CDPdiacylglycerol:sn-glycerol-3-phosphate 3-phosphatidyltransferase (rxn10264): CMP + Diisohexadecanoylphosphatidylglycerophosphate <=> sn-glycerol 3-phosphate + CDP-1,2-diisohexadecanoylglycerol [cytoplasm]. Genes: peg.1003. EC 2.7.8.5
- palmitoyl-lipoteichoic acid synthesis (n=24), linked, N-acetylglucosamine substituted (rxn10307): 24 UDP + Palmitoyllipoteichoic acid (n=24), linked, N-acetyl-D-glucosamine <=> 24 UDP-N-acetyl-alpha-D-glucosamine + Palmitoyllipoteichoic acid (n=24), linked, unsubstituted [cytoplasm]. Genes: peg.1567. EC 2.7.8.-
- myristoyl-lipoteichoic acid synthesis (n=24), linked, N-acetylglucosamine substituted (rxn10308): 24 UDP + Myristoyllipoteichoic acid (n=24), linked, N-acetyl-D-glucosamine <=> 24 UDP-N-acetyl-alpha-D-glucosamine + Myristoyllipoteichoic acid (n=24), linked, unsubstituted [cytoplasm]. Genes: peg.1567. EC 2.7.8.-
- stearoyl-lipoteichoic acid synthesis (n=24), linked, N-acetylglucosamine substituted (rxn10309): 24 UDP + Stearoyllipoteichoic acid (n=24), linked, N-acetyl-D-glucosamine <=> 24 UDP-N-acetyl-alpha-D-glucosamine + Stearoyllipoteichoic acid (n=24), linked, unsubstituted [cytoplasm]. Genes: peg.1567. EC 2.7.8.-
- isoheptadecanoyl-lipoteichoic acid synthesis (n=24), linked, N-acetylglucosamine substituted (rxn10310): 24 UDP + Isoheptadecanoyllipoteichoic acid (n=24), linked, N-acetyl-D-glucosamine <=> 24 UDP-N-acetyl-alpha-D-glucosamine + Isoheptadecanoyllipoteichoic acid (n=24), linked, unsubstituted [cytoplasm]. Genes: peg.1567. EC 2.7.8.-
- anteisoheptadecanoyl-lipoteichoic acid synthesis (n=24), linked, N-acetylglucosamine substituted (rxn10311): 24 UDP + Anteisoheptadecanoyllipoteichoic acid (n=24), linked, N-acetyl-D-glucosamine <=> 24 UDP-N-acetyl-alpha-D-glucosamine + Anteisoheptadecanoyllipoteichoic acid (n=24), linked, unsubstituted [cytoplasm]. Genes: peg.1567. EC 2.7.8.-
- isotetradecanoyl-lipoteichoic acid synthesis (n=24), linked, N-acetylglucosamine substituted (rxn10312): 24 UDP + Isotetradecanoyllipoteichoic acid (n=24), linked, N-acetyl-D-glucosamine <=> 24 UDP-N-acetyl-alpha-D-glucosamine + Isotetradecanoyllipoteichoic acid (n=24), linked, unsubstituted [cytoplasm]. Genes: peg.1567. EC 2.7.8.-
- isopentadecanoyl-lipoteichoic acid synthesis (n=24), linked, N-acetylglucosamine substituted (rxn10313): 24 UDP + Isopentadecanoyllipoteichoic acid (n=24), linked, N-acetyl-D-glucosamine <=> 24 UDP-N-acetyl-alpha-D-glucosamine + Isopentadecanoyllipoteichoic acid (n=24), linked, unsubstituted [cytoplasm]. Genes: peg.1567. EC 2.7.8.-
- anteisopentadecanoyl-lipoteichoic acid synthesis (n=24), linked, N-acetylglucosamine substituted (rxn10314): 24 UDP + Anteisopentadecanoyllipoteichoic acid (n=24), linked, N-acetyl-D-glucosamine <=> 24 UDP-N-acetyl-alpha-D-glucosamine + Anteisopentadecanoyllipoteichoic acid (n=24), linked, unsubstituted [cytoplasm]. Genes: peg.1567. EC 2.7.8.-
- isohexadecanoyl-lipoteichoic acid synthesis (n=24), linked, N-acetylglucosamine substituted (rxn10315): 24 UDP + Isohexadecanoyllipoteichoic acid (n=24), linked, N-acetyl-D-glucosamine <=> 24 UDP-N-acetyl-alpha-D-glucosamine + Isohexadecanoyllipoteichoic acid (n=24), linked, unsubstituted [cytoplasm]. Genes: peg.1567. EC 2.7.8.-
- ATP:2-amino-4-hydroxy-6-hydroxymethyl-7,8-dihydropteridine 6'-pyrophosphotransferase (rxn02503): AMP + H(+) + (7,8-dihydropterin-6-yl)methyl diphosphate <=> ATP + 6-hydroxymethyl-7,8-dihydropterin [cytoplasm]. Genes: peg.1023. EC 2.7.6.3
- GDP:D-mannose-1-phosphate guanylyltransferase (rxn00640): GDP + alpha-D-mannose 1-phosphate + H(+) <=> GDP-alpha-D-mannose + phosphate [cytoplasm]. Genes: peg.42. EC 2.7.7.22
- UDP-N-acetylmuramoyl-L-alanyl-gamma-D-glutamyl-meso-2,6-diaminopimeloyl-D-alanyl-D-alanine:undecaprenyl-phosphate phospho-N-acetylmuramoyl-pentapeptide-transferase (rxn03904): UMP + di-trans,octa-cis-undecaprenyl diphospho-N-acetyl-alpha-D-muramoyl-L-alanyl-D-glutamyl-meso-2,6-diaminopimeloyl-D-alanyl-D-alanine <=> all-trans-undecaprenyl phosphate + UDP-N-acetylmuramoyl-L-alanyl-D-glutamyl-6-carboxy-L-lysyl-D-alanyl- D-alanine [cytoplasm]. Genes: peg.488. EC 2.7.8.13
- Phosphatidylglycerol synthase (n-C16:0) (rxn09111): CMP + Phosphatidylglycerophosphate dihexadecanoyl <=> sn-glycerol 3-phosphate + CDP-1,2-dihexadecanoylglycerol [cytoplasm]. Genes: peg.1003. EC 2.7.8.5
- Phosphatidylglycerol synthase (n-C16:1) (rxn09112): CMP + Phosphatidylglycerophosphate dihexadec-9-enoyl <=> sn-glycerol 3-phosphate + CDP-1,2-dihexadec-9-enoylglycerol [cytoplasm]. Genes: peg.1003. EC 2.7.8.5
- Phosphatidylglycerol synthase (n-C18:0) (rxn09113): CMP + Phosphatidylglycerophosphate dioctadecanoyl <=> 1,2-dioctadecanoyl-sn-glycero-3-cytidine 5'-diphosphate + sn-glycerol 3-phosphate [cytoplasm]. Genes: peg.1003. EC 2.7.8.5
- Phosphatidylserine syntase (n-C16:0) (rxn09208): CDP-1,2-dihexadecanoylglycerol + L-serine => CMP + phosphatidylserine dihexadecanoyl [cytoplasm]. Genes: peg.1058. EC 2.7.8.8
- Phosphatidylserine syntase (n-C18:0) (rxn09210): 1,2-dioctadecanoyl-sn-glycero-3-cytidine 5'-diphosphate + L-serine => CMP + phosphatidylserine dioctadecanoyl [cytoplasm]. Genes: peg.1058. EC 2.7.8.8
- UTP:N-acetyl-alpha-D-glucosamine-1-phosphate uridylyltransferase (rxn00293): UTP + N-acetyl-D-mannosamine 1-phosphate + H(+) <=> diphosphate + UDP-N-acetyl-alpha-D-glucosamine [cytoplasm]. Genes: peg.675. EC 2.7.7.23
- UDPMurAc(oyl-L-Ala-D-gamma-Glu-L-Lys-D-Ala-D-Ala):undecaprenyl-phosphate phospho-N-acetylmuramoyl-pentapeptide-transferase (rxn03903): UMP + Mur2Ac(oyl-L-Ala-gamma-D-Glu-L-Lys-D-Ala-D-Ala)-di-trans,octa-cis-undecaprenyl diphosphate <=> all-trans-undecaprenyl phosphate + UDP-N-acetyl-alpha-D-muramoyl-L-alanyl-gamma-D-glutamyl-L-lysyl-D-alanyl-D-alanine [cytoplasm]. Genes: peg.488. EC 2.7.8.13
- ATP:D-glycero-beta-D-manno-heptose 7-phosphate 1-phosphotransferase (rxn03918): ADP + D-glycero-beta-D-manno-heptose 1,7-bisphosphate + H(+) <=> ATP + D-glycero-beta-D-manno-heptose 7-phosphate [cytoplasm]. Genes: peg.849. EC 2.7.1.167
- UDP-N-acetyl-D-glucosamine:undecaprenyl-phosphate N-acetyl-D-glucosamine phosphotransferase (rxn08040): N-acetyl-alpha-D-glucosaminyl-di-trans,octa-cis-undecaprenyl diphosphate + UMP <=> UDP-N-acetyl-alpha-D-glucosamine + all-trans-undecaprenyl phosphate [cytoplasm]. Genes: peg.1567. EC 2.7.8.33
- CoA:apo-[acyl-carrier-protein] pantetheinephosphotransferase (rxn06023): adenosine 3',5'-bisphosphate + ACP <=> CoA + Apoprotein [acyl carrier protein] [cytoplasm]. Genes: peg.799. EC 2.7.8.7
- ATP:4-(Cytidine 5'-diphospho)-2-C-methyl-D-erythritol 2-phosphotransferase (rxn03908): ADP + 4-CDP-2-C-methyl-D-erythritol 2-phosphate + H(+) <=> ATP + 4-CDP-2-C-methyl-D-erythritol [cytoplasm]. Genes: peg.1430. EC 2.7.1.148
- CTP: 2-C-Methyl-D-erythritol 4-phosphate cytidylyltransferase (rxn03907): CTP + H(+) + 2-C-methyl-D-erythritol 4-phosphate <=> diphosphate + 4-CDP-2-C-methyl-D-erythritol [cytoplasm]. Genes: peg.1007. EC 2.7.7.60
- CDP-diacylglycerol synthetase (n-C14:0) (rxn08307): CTP + 1,2-ditetradecanoyl-sn-glycerol 3-phosphate <=> diphosphate + CDP-1,2-ditetradecanoylglycerol [cytoplasm]. Genes: peg.211. EC 2.7.7.41
- CDP-diacylglycerol synthetase (n-C14:1) (rxn08308): CTP + 1,2-ditetradec-7-enoyl-sn-glycerol 3-phosphate <=> diphosphate + CDP-1,2-ditetradec-7-enoylglycerol [cytoplasm]. Genes: peg.211. EC 2.7.7.41
- CDP-diacylglycerol synthetase (n-C16:0) (rxn08309): CTP + 1,2-dihexadecanoyl-sn-glycerol 3-phosphate <=> diphosphate + CDP-1,2-dihexadecanoylglycerol [cytoplasm]. Genes: peg.211. EC 2.7.7.41
- CDP-diacylglycerol synthetase (n-C16:1) (rxn08310): CTP + 1,2-dihexadec-9-enoyl-sn-glycerol 3-phosphate <=> diphosphate + CDP-1,2-dihexadec-9-enoylglycerol [cytoplasm]. Genes: peg.211. EC 2.7.7.41
- CDP-diacylglycerol synthetase (n-C18:0) (rxn08311): CTP + 1,2-dioctadecanoyl-sn-glycerol 3-phosphate <=> diphosphate + 1,2-dioctadecanoyl-sn-glycero-3-cytidine 5'-diphosphate [cytoplasm]. Genes: peg.211. EC 2.7.7.41
- CDP-diacylglycerol synthetase (n-C18:1) (rxn08312): CTP + 1,2-dioctadec-11-enoyl-sn-glycerol 3-phosphate <=> diphosphate + CDP-1,2-dioctadec-11-enoylglycerol [cytoplasm]. Genes: peg.211. EC 2.7.7.41
- ATP:dGMP phosphotransferase (rxn01509): ADP + dGDP <=> ATP + dGMP [cytoplasm]. Genes: peg.317. EC 2.7.4.8
- ATP:GMP phosphotransferase (rxn00239): GMP + ATP <=> GDP + ADP [cytoplasm]. Genes: peg.317. EC 2.7.4.8
- Guanylate kinase (rxn09562): GMP + dATP <=> GDP + dADP [cytoplasm]. Genes: peg.317. EC 2.7.4.8
- ATP:GTP 3'-diphosphotransferase (rxn00303): GTP + ATP <=> AMP + guanosine 3'-diphosphate 5'-triphosphate [cytoplasm]. Genes: peg.766. EC 2.7.6.5
- ATP:4-amino-5-hydroxymethyl-2-methylpyrimidine 5-phosphotransferase (rxn02484): 4-amino-2-methyl-5-(phosphooxymethyl)pyrimidine + ADP + H(+) <=> 4-amino-5-hydroxymethyl-2-methylpyrimidine + ATP [cytoplasm]. Genes: peg.835. EC 2.7.1.49
- ATP:inosine 5'-phosphotransferase (rxn00835): IMP + ADP + H(+) <=> inosine + ATP [cytoplasm]. EC 2.7.1.73
- ATP:UDP phosphotransferase (rxn00117): UTP + ADP <=> UDP + ATP [cytoplasm]. Genes: peg.195. EC 2.7.4.6
- ATP:CDP phosphotransferase (rxn00409): CDP + ATP <=> CTP + ADP [cytoplasm]. Genes: peg.195. EC 2.7.4.6
- ATP:nicotinamide-nucleotide adenylyltransferase (rxn02155): deamido-NAD(+) + diphosphate <=> nicotinate beta-D-ribonucleotide + ATP + H(+) [cytoplasm]. Genes: peg.1325. EC 2.7.7.18
- Phosphatidylglycerol synthase (n-C12:0) (rxn09108): CMP + Phosphatidylglycerophosphate (didodecanoyl, n-C12:0) <=> sn-glycerol 3-phosphate + CDP-1,2-didodecanoylglycerol [cytoplasm]. Genes: peg.1003. EC 2.7.8.5
- ATP:UMP phosphotransferase (rxn00119): UDP + ADP <=> UMP + ATP [cytoplasm]. Genes: peg.768. EC 2.7.4.22
- ATP:IDP phosphotransferase (rxn00515): ITP + ADP <=> IDP + ATP [cytoplasm]. Genes: peg.195. EC 2.7.4.6
- ATP:D-ribose-5-phosphate diphosphotransferase (rxn00770): alpha-D-ribofuranose 5-phosphate + ATP <=> 5-phospho-alpha-D-ribose 1-diphosphate + AMP + 3 H(+) [cytoplasm]. Genes: peg.734. EC 2.7.6.1
- ATP:pantetheine-4'-phosphate adenylyltransferase (rxn02175): 3'-dephospho-CoA + diphosphate <=> ATP + H(+) + (R)-4'-phosphopantetheine [cytoplasm]. Genes: peg.1462. EC 2.7.7.3
- ATP:GDP phosphotransferase (rxn00237): GDP + ATP <=> GTP + ADP [cytoplasm]. Genes: peg.195. EC 2.7.4.6
- CDP-diacylglycerol synthetase (n-C12:0) (rxn08306): CTP + 1,2-didodecanoyl-sn-glycerol 3-phosphate <=> diphosphate + CDP-1,2-didodecanoylglycerol [cytoplasm]. Genes: peg.211. EC 2.7.7.41
- ATP:dephospho-CoA 3'-phosphotransferase (rxn00100): 3'-dephospho-CoA + ATP => ADP + CoA + H(+) [cytoplasm]. Genes: peg.822. EC 2.7.1.24
- ATP:3-phospho-D-glycerate 1-phosphotransferase (rxn01100): (2R)-3-phospho-glyceroyl phosphate + ADP <=> ATP + (2R)-3-phosphoglycerate [cytoplasm]. Genes: peg.1333. EC 2.7.2.3
- ATP:glycerol 3-phosphotransferase (rxn00615): ADP + sn-glycerol 3-phosphate + H(+) <=> ATP + glycerol [cytoplasm]. EC 2.7.1.30
- dTTP:alpha-D-glucose-1-phosphate thymidylyltransferase (rxn01675): diphosphate + dTDP-alpha-D-glucose <=> alpha-D-glucose 1-phosphate + H(+) + dTTP [cytoplasm]. EC 2.7.7.24
- CTP:3-deoxy-D-manno-octulosonate cytidylyltransferase (rxn02405): CTP + 3-deoxy-D-manno-octulosonate => diphosphate + CMP-3-deoxy-beta-D-manno-octulosonate [cytoplasm]. Genes: peg.226. EC 2.7.7.38
- UTP:alpha-D-glucose-1-phosphate uridylyltransferase (rxn00213): UTP + alpha-D-glucose 1-phosphate + H(+) <=> diphosphate + UDP-alpha-D-glucose [cytoplasm]. Genes: peg.638. EC 2.7.7.9
- ATP:D-glucose 6-phosphotransferase (rxn00216): ADP + D-glucose 6-phosphate + H(+) <=> D-glucose + ATP [cytoplasm]. Genes: peg.1090. EC 2.7.1.2, 2.7.1.1
- ATP:D-glycero-beta-D-manno-heptose 1-phosphate adenylyltransferase (rxn03916): ADP-D-glycero-beta-D-manno-heptose + diphosphate <=> D-glycero-beta-D-manno-heptose 1-phosphate + ATP + H(+) [cytoplasm]. Genes: peg.849. EC 2.7.7.70
- ATP:riboflavin 5'-phosphotransferase (rxn00392): ADP + FMN <=> ATP + 2 H(+) + riboflavin [cytoplasm]. Genes: peg.1074. EC 2.7.1.26
- ATP:FMN adenylyltransferase (rxn00122): FMN + ATP + H(+) => diphosphate + FAD [cytoplasm]. Genes: peg.1074. EC 2.7.7.2
- ATP:L-aspartate 4-phosphotransferase (rxn00337): ADP + 4-phospho-L-aspartate <=> L-aspartate + ATP [cytoplasm]. Genes: peg.1217. EC 2.7.2.4
- ATP:acetate phosphotransferase (rxn00225): ADP + acetyl phosphate <=> ATP + acetate [cytoplasm]. Genes: peg.893. EC 2.7.2.1
- ATP:AMP phosphotransferase (rxn00097): 2 ADP <=> AMP + ATP [cytoplasm]. Genes: peg.611. EC 2.7.4.3
- adenylate kinase (Inorganic triphosphate) (rxn10052): ADP + diphosphate <=> AMP + H(+) + triphosphate [cytoplasm]. Genes: peg.611. EC 2.7.4.3
- ATP:nicotinamide-nucleotide adenylyltransferase (rxn00105): diphosphate + NAD(+) <=> ATP + H(+) + beta-nicotinamide D-ribonucleotide [cytoplasm]. Genes: peg.1325. EC 2.7.7.1, 2.7.7.18
- ATP:propanoate phosphotransferase (rxn00985): propanoate + ATP <=> ADP + propanoyl phosphate [cytoplasm]. Genes: peg.893. EC 2.7.2.15, 2.7.2.1
- ATP:dAMP phosphotransferase (rxn01127): ADP + dADP <=> ATP + dAMP [cytoplasm]. Genes: peg.611. EC 2.7.4.3, 2.7.4.4
- ATP:dGDP phosphotransferase (rxn01353): ADP + dGTP <=> ATP + dGDP [cytoplasm]. Genes: peg.195. EC 2.7.4.6
- diacylglycerol kinase (n-C12:0) (rxn08294): ADP + 1,2-didodecanoyl-sn-glycerol 3-phosphate <=> ATP + 1,2-Diacyl-sn-glycerol (didodecanoyl, n-C12:0) [cytoplasm]. Genes: peg.692. EC 2.7.1.107
- diacylglycerol kinase (n-C14:1) (rxn08296): ADP + 1,2-ditetradec-7-enoyl-sn-glycerol 3-phosphate <=> ATP + 1,2-Diacyl-sn-glycerol (ditetradec-7-enoyl, n-C14:1) [cytoplasm]. Genes: peg.692. EC 2.7.1.107
- diacylglycerol kinase (n-C16:1) (rxn08298): ADP + 1,2-dihexadec-9-enoyl-sn-glycerol 3-phosphate <=> ATP + 1,2-Diacyl-sn-glycerol (dihexadec-9-enoyl, n-C16:1) [cytoplasm]. Genes: peg.692. EC 2.7.1.107
- diacylglycerol kinase (n-C18:1) (rxn08300): ADP + 1,2-dioctadec-11-enoyl-sn-glycerol 3-phosphate <=> ATP + 1,2-Diacyl-sn-glycerol (dioctadec-11-enoyl, n-C18:1) [cytoplasm]. Genes: peg.692. EC 2.7.1.107
- ATP:dTMP phosphotransferase (rxn01513): ADP + dTDP <=> ATP + dTMP [cytoplasm]. Genes: peg.1461. EC 2.7.4.9
